A KEGG organism pathway
Organism: Mycolicibacillus koreensis (Prokaryotes > Bacteria > Actinomycetota > Mycolicibacillus)
Genes are placed on KEGG's reference pathway by orthology. The organism may not use every step.

## Reactions
- 4-Methylbenzyl alcohol => p-Tolualdehyde. 4-Methylbenzyl alcohol + NAD+ <=> p-Tolualdehyde + NADH + H+ (R05282, EC 1.1.1.90). Catalysed by aryl-alcohol dehydrogenase: MKOR_00080.
- 2-Methylbenzyl alcohol => 2-Methylbenzaldehyde. 2-Methylbenzyl alcohol + NAD+ <=> 2-Methylbenzaldehyde + NADH + H+ (R05348, EC 1.1.1.90). Catalysed by aryl-alcohol dehydrogenase: MKOR_00080.
- 3-Methylbenzyl alcohol => 3-Methylbenzaldehyde. 3-Methylbenzyl alcohol + NAD+ <=> 3-Methylbenzaldehyde + NADH + H+ (R05347, EC 1.1.1.90). Catalysed by aryl-alcohol dehydrogenase: MKOR_00080.
- 2-Hydroxy-2,4-pentadienoate => 4-Hydroxy-2-oxopentanoate. 2-Hydroxy-2,4-pentadienoate + H2O <=> 4-Hydroxy-2-oxopentanoate (R02601, EC 4.2.1.80). Catalysed by 2-keto-4-pentenoate hydratase: hsaE (MKOR_35780).
- 4-Hydroxy-2-oxopentanoate => Pyruvate + Acetaldehyde. Acetaldehyde + Pyruvate <=> 4-Hydroxy-2-oxopentanoate (R00750, EC 4.1.3.39). Catalysed by 4-hydroxy 2-oxovalerate aldolase: bphI-2 (MKOR_35810), MKOR_36590.
- Acetaldehyde <=> Acetyl-CoA. Acetaldehyde + CoA + NAD+ <=> Acetyl-CoA + NADH + H+ (R00228, EC 1.2.1.10). Catalysed by acetaldehyde dehydrogenase: MKOR_35800, mhpF (MKOR_36610).

The pathway described above: Xylene degradation - Mycolicibacillus koreensis
KEGG pathway mkr00622
Class: Metabolism > Xenobiotics biodegradation and metabolism
